Thiamine diphosphate biosynthesis in Pseudochryseolinea flava

Class: Cofactor biosynthesis. Proteins placed by automatic annotation (unreviewed entries).

Sub-pathway: thiamine phosphate from 4-amino-2-methyl-5-diphosphomethylpyrimidine and 4-methyl-5-(2-phosphoethyl)-thiazole
Step 1 of 1: thiamine phosphate synthase (EC 2.5.1.3). Genes: thiE (DQQ10_20670, A0A364XZH1)
  4-methyl-5-(2-phosphooxyethyl)-thiazole + 4-amino-2-methyl-5-(diphosphooxymethyl)pyrimidine + H(+) = thiamine phosphate + diphosphate [RHEA:22328]
  2-(2-carboxy-4-methylthiazol-5-yl)ethyl phosphate + 4-amino-2-methyl-5-(diphosphooxymethyl)pyrimidine + 2 H(+) = thiamine phosphate + CO2 + diphosphate [RHEA:47848]
  2-[(2R,5Z)-2-carboxy-4-methylthiazol-5(2H)-ylidene]ethyl phosphate + 4-amino-2-methyl-5-(diphosphooxymethyl)pyrimidine + 2 H(+) = thiamine phosphate + CO2 + diphosphate [RHEA:47844]

Sub-pathway: thiamine diphosphate from thiamine phosphate
Step 1 of 1: thiamine-phosphate kinase (EC 2.7.4.16). Genes: thiL (DQQ10_17820, A0A364XZZ5)
  thiamine phosphate + ATP = thiamine diphosphate + ADP [RHEA:15913]

Not placed at a step:
Member: phosphomethylpyrimidine synthase (EC 4.1.99.17). Genes: thiC (DQQ10_20685, A0A364XYE2)
  5-amino-1-(5-phospho-beta-D-ribosyl)imidazole + S-adenosyl-L-methionine = 4-amino-2-methyl-5-(phosphooxymethyl)pyrimidine + CO + 5'-deoxyadenosine + formate + L-methionine + 3 H(+) [RHEA:24840]
Member: thiazole synthase (EC 2.8.1.10). Genes: thiG (DQQ10_20665, A0A364XXK4)
  [ThiS sulfur-carrier protein]-C-terminal-Gly-aminoethanethioate + 2-iminoacetate + 1-deoxy-D-xylulose 5-phosphate = [ThiS sulfur-carrier protein]-C-terminal Gly-Gly + 2-[(2R,5Z)-2-carboxy-4-methylthiazol-5(2H)-ylidene]ethyl phosphate + 2 H2O + H(+) [RHEA:26297]
